2841596.3 (emmamglass/ProbioticsAndWomensHealth): Valine, leucine and isoleucine degradation
Organism: Hallella faecis
9 reactions and 4 genes.
The model file names no subsystems; reactions are grouped by the subsystem or pathway that their identifiers have in BiGG, VMH, KEGG or MetaCyc, so a group may be only a fragment of its pathway.
The model names genes by KEGG entries, such as lbj:LBJ_1648. These are probably homologs, not this organism's own genes.

- Isovaleryl-CoA + FAD <=> Dimethylacryloyl-CoA + FADH2 in the cytosol. Isovaleryl-Coa Dehydrogenase (EC 1.3.8.4, 1.3.99.10, 1.3.99.3), encoded by lbj:LBJ_1648.
- ATP + Propionyl-CoA + H2CO3 => D-methylmalonyl-CoA + ADP + Phosphate + H+ in the cytosol. Propionyl-Coa Carboxylase (EC 6.4.1.3), encoded by don:BSK21_08400.
- L-Valine + 2-Oxoglutarate <=> L-Glutamate + 3-Methyl-2-oxobutanoate in the cytosol. Valine Transaminase (EC 2.6.1.42, 2.6.1.6), encoded by poc:NCTC13071_02181.
- L-Isoleucine + 2-Oxoglutarate <=> L-Glutamate + 3MOP in the cytosol. Isoleucine Transaminase (EC 2.6.1.42), encoded by poc:NCTC13071_02181.
- L-Leucine + 2-Oxoglutarate <=> L-Glutamate + 4MOP in the cytosol. BRANCHED-CHAINAMINOTRANSFERLEU-RXN (EC 2.6.1.42, 2.6.1.6, 2.6.1.67), encoded by poc:NCTC13071_02181.
- TPP + 4MOP + H+ <=> CO2 + 3-Methyl-1-hydroxybutyl-TPP in the cytosol. 3-methyl-2-oxobutanoate dehydrogenase, 4-Methyl-2-oxopentanoate transforming (EC 1.2.4.4), encoded by stq:Spith_2022.
- 3MOP + TPP + H+ <=> 2-Methyl-1-hydroxybutyl-TPP + CO2 in the cytosol. 3-methyl-2-oxobutanoate dehydrogenase, 3-Methyl-2-oxopentanoate transforming (EC 1.2.4.4), encoded by stq:Spith_2022.
- TPP + H+ + 3-Methyl-2-oxobutanoate <=> CO2 + 2-Methyl-1-hydroxypropyl-TPP in the cytosol. 3-methyl-2-oxobutanoate dehydrogenase (EC 1.2.4.4), encoded by stq:Spith_2022.
- 2-Methyl-1-hydroxypropyl-TPP + Lipoamide <=> TPP + S-(2-Methylpropionyl)-dihydrolipoamide in the cytosol. 3-methyl-2-oxobutanoate dehydrogenase, 2-Methyl-1-hydroxypropyl-ThPP transforming (EC 1.2.4.4), encoded by stq:Spith_2022.

Genes: stq:Spith_2022, lbj:LBJ_1648, don:BSK21_08400, poc:NCTC13071_02181